UDP-alpha-D-xylose biosynthesis in Notechis scutatus

Class: Nucleotide-sugar biosynthesis. Proteins placed by automatic annotation (unreviewed entries).

Sub-pathway: UDP-alpha-D-xylose from UDP-alpha-D-glucuronate
Step 1 of 1: UDP-glucuronate decarboxylase (EC 4.1.1.35). Genes: UXS1 (A0A6J1TWS7)
  UDP-alpha-D-glucuronate + H(+) = UDP-alpha-D-xylose + CO2 [RHEA:23916]
